Organism: Musa acuminata
Source: MapMan bin assignment (PLAZA 5.0)

Protease (2):
Ma03_g25250, Ma08_g06490

Protease (2):
Ma03_g17610, Ma08_g28930

Protease (2):
Ma06_g04850, Ma04_g30930

Protease (1):
Ma03_g18340

Peptidase (2):
Ma04_g33060 Ma05_g12670

MapMan bin: Protein homeostasis > ubiquitin-proteasome system > ubiquitin-fold protein deconjugation > SUMO deconjugation
Identifier: 19.2.3.2
Parent bin: Protein homeostasis > ubiquitin-proteasome system > ubiquitin-fold protein deconjugation
Child terms with annotated genes: Protein homeostasis > ubiquitin-proteasome system > ubiquitin-fold protein deconjugation > SUMO deconjugation > protease (ELS) (2); Protein homeostasis > ubiquitin-proteasome system > ubiquitin-fold protein deconjugation > SUMO deconjugation > protease (SPF) (2); Protein homeostasis > ubiquitin-proteasome system > ubiquitin-fold protein deconjugation > SUMO deconjugation > protease (OTS) (2); Protein homeostasis > ubiquitin-proteasome system > ubiquitin-fold protein deconjugation > SUMO deconjugation > protease (FUG) (1); Protein homeostasis > ubiquitin-proteasome system > ubiquitin-fold protein deconjugation > SUMO deconjugation > peptidase (DeSI) (2)
